Propanoate degradation in Vibrio quintilis

Class: Organic acid metabolism. Proteins placed by automatic annotation (unreviewed entries).

Member: aconitate hydratase (EC 4.2.1.3); 2-methylisocitrate dehydratase (EC 4.2.1.99). Genes: acnB_1 (VQ7734_00630, A0A1M7YQJ2), acnB_2 (VQ7734_01031, A0A1M7YRR4)
  citrate = D-threo-isocitrate [RHEA:10336]
  (2S,3R)-3-hydroxybutane-1,2,3-tricarboxylate = 2-methyl-cis-aconitate + H2O [RHEA:17941]
